Nucleotides and nucleic acids in Paracoccus sediminis DSM 26170
Subsystem of EMBL GEMs Paracoccus sediminis DSM 26170, a genome-scale metabolic model of Paracoccus sediminis DSM 26170. It holds 7 reactions and 6 genes.
The model file names no subsystems; reactions are grouped by the subsystem or pathway that their identifiers have in BiGG, VMH, KEGG or MetaCyc, so a group may be only a fragment of its pathway.

1. 3  nucleotidase  3  AMP, EC 3.1.3.6
   H2O + 3'-AMP -> Adenosine + Phosphate  (cytosol)
   Genes: WP_089388826.1

2. 3  nucleotidase  3  UMP, EC 3.1.3.6
   H2O + 3'-UMP -> Phosphate + Uridine  (cytosol)
   Genes: WP_089388826.1

3. 3  nucleotidase  3  cMP, EC 3.1.3.6
   H2O + 3'-cmp -> Cytidine + Phosphate  (cytosol)
   Genes: WP_089388826.1

4. 3  nucleotidase  guanosine 3  phosphate, EC 3.1.3.6
   H2O + 3'-GMP -> Guanosine + Phosphate  (cytosol)
   Genes: WP_089388826.1

5. Phosphoribosylformylglycinamidine synthase, EC 6.3.5.3
   ATP + N2-Formyl-N1-(5-phospho-D-ribosyl)glycinamide + L-Glutamine + H2O -> ADP + 2-(Formamido)-N1-(5-phospho-D-ribosyl)acetamidine + L-Glutamate + 2 H+ + Phosphate  (cytosol)
   Genes: WP_089386506.1 and WP_089387261.1 and WP_089388076.1

6. Phosphoribosylaminoimidazole synthetase, EC 6.3.3.1
   ATP + 2-(Formamido)-N1-(5-phospho-D-ribosyl)acetamidine -> ADP + 5-amino-1-(5-phospho-D-ribosyl)imidazole + H+ + Phosphate  (cytosol)
   Genes: WP_089388969.1

7. Uricase, EC 1.7.3.3
   2 H2O + O2 + Urate -> Allantoin + CO2 + Hydrogen peroxide  (cytosol)
   Genes: WP_089389008.1

Genes: WP_089388826.1, WP_089388969.1, WP_089386506.1, WP_089387261.1, WP_089388076.1, WP_089389008.1